Nucleotide excision repair - Pectobacterium colocasium
KEGG pathway pcoa03420
Organism: Pectobacterium colocasium (Prokaryotes > Bacteria > Enterobacteria > Pectobacterium)
Projected from a reference pathway through KEGG orthologs, so not all of it need apply to this organism.
Only part of this genome's gene assignments is listed here.
Class: Genetic Information Processing > Replication and repair

[Genes]
- uvrB (PJ912_22835): excinuclease ABC subunit B [K03702]
